Pentose phosphate pathway in Agathobaculum sp. Marseille-P4005 (metagenomic species pangenome msp_1381)
Subsystem of Gut microbiome atlas model msp_1381, a genome-scale metabolic model of Agathobaculum sp. Marseille-P4005 (metagenomic species pangenome msp_1381). It holds 12 reactions.
The model file names no subsystems; reactions are grouped by the subsystem or pathway that their identifiers have in BiGG, VMH, KEGG or MetaCyc, so a group may be only a fragment of its pathway.

1. ATP:D-ribose 5-phosphotransferase, EC 2.7.1.15
   ATP + D-Ribose => ADP + ribose-5-phosphate  (cytosol)

2. ATP:D-ribose-5-phosphate pyrophosphotransferase, EC 2.7.6.1
   ATP + ribose-5-phosphate => AMP + PRPP  (cytosol)

3. D-Ribose-5-phosphate ketol-isomerase, EC 5.3.1.6
   ribose-5-phosphate <=> D-Ribulose5-phosphate  (cytosol)

4. 6-Phospho-D-gluconate:NADP+ 2-oxidoreductase (decarboxylating), EC 1.1.1.44
   NADP + 6-Phospho-D-gluconate <=> NADPH + CO2 + D-Ribulose5-phosphate  (cytosol)

5. D-Ribose 1,5-phosphomutase, EC 5.4.2.2, 5.4.2.7
   Ribose 1-phosphate <=> ribose-5-phosphate  (cytosol)

6. ATP:2-dehydro-3-deoxy-D-gluconate 6-phosphotransferase, EC 2.7.1.45
   ATP + 2-keto-3-deoxygluconate => ADP + 2-Keto-3-deoxy-6-phosphogluconate  (cytosol)

7. 2-dehydro-3-deoxy-D-gluconate-6-phosphate, EC 4.1.2.14
   2-Keto-3-deoxy-6-phosphogluconate <=> Pyruvate + Glyceraldehyde3-phosphate  (cytosol)

8. Sedoheptulose-7-phosphate:D-glyceraldehyde-3-phosphate, EC 2.2.1.1
   Glyceraldehyde3-phosphate + Sedoheptulose7-phosphate => ribose-5-phosphate + D-Xylulose5-phosphate  (cytosol)

9. Sedoheptulose-7-phosphate:D-glyceraldehyde-3-phosphate, EC 2.2.1.2
   Glyceraldehyde3-phosphate + Sedoheptulose7-phosphate <=> D-fructose-6-phosphate + D-Erythrose4-phosphate  (cytosol)

10. ATP:D-Gluconate 6-phosphotransferase, EC 2.7.1.12
   ATP + GLCN => ADP + 6-Phospho-D-gluconate  (cytosol)

11. 6-Phospho-D-glucono-1,5-lactone lactonohydrolase, EC 3.1.1.31
   H2O + 6-phospho-D-glucono-1-5-lactone => H+ + 6-Phospho-D-gluconate  (cytosol)

12. Deoxyribokinase, EC 2.7.1.15
   ADP + deoxyribose-5-phosphate <=> ATP + Thyminose  (cytosol)